N-acetylmuramate degradation in Pyxidicoccus fallax

Class: Amino-sugar metabolism. Proteins placed by automatic annotation (unreviewed entries).

Member: N-acetylmuramic acid 6-phosphate etherase (EC 4.2.1.126). Genes: murQ (HG543_27265, A0A848LL59)
  N-acetyl-D-muramate 6-phosphate + H2O = N-acetyl-D-glucosamine 6-phosphate + (R)-lactate [RHEA:26410]
